Myo-inositol biosynthesis in Handroanthus impetiginosus

Class: Polyol metabolism. Proteins placed by automatic annotation (unreviewed entries).

Sub-pathway: myo-inositol from D-glucose 6-phosphate
Step 1 of 2: inositol-3-phosphate synthase (EC 5.5.1.4). Genes: CDL12_09369 (A0A2G9HKC8), CDL12_00465 (A0A2G9IAG3)
  D-glucose 6-phosphate = 1D-myo-inositol 3-phosphate [RHEA:10716]
Step 2 of 2: inositol-phosphate phosphatase (EC 3.1.3.25). Genes: CDL12_25151 (A0A2G9GAM1), CDL12_24227 (A0A2G9GDH3), CDL12_12757 (A0A2G9HAT0)
  a myo-inositol phosphate + H2O = myo-inositol + phosphate [RHEA:24056]
